Organism: Xanthomarina spongicola. Proteins placed by automatic annotation (unreviewed entries).

Member: thymidylate synthase (EC 2.1.1.45). Genes: thyA (LX78_00709, A0A316EDH3)
  dUMP + (6R)-5,10-methylene-5,6,7,8-tetrahydrofolate = 7,8-dihydrofolate + dTMP [RHEA:12104]

Pathway: dTTP biosynthesis (pyrimidine metabolism) in Xanthomarina spongicola.
